Murein Recycling in Bacillus shackletonii LMG 18435
Subsystem of EMBL GEMs Bacillus shackletonii LMG 18435, a genome-scale metabolic model of Bacillus shackletonii LMG 18435. It holds 21 reactions and 18 genes.
The model file names no subsystems; reactions are grouped by the subsystem or pathway that their identifiers have in BiGG, VMH, KEGG or MetaCyc, so a group may be only a fragment of its pathway.

reaction | equation | compartment | EC | gene rule | PMID
D-alanine-D-alanine dipeptidase | D-Alanyl-D-alanine + H2O → 2 D-Alanine | cytosol | 3.4.13.22 | WP_055739585.1 or WP_055741212.1 | -
L-alanyl-gamma-L-glutamate peptidase | L-alanine-L-glutamate + H2O → L-Alanine + L-Glutamate | cytosol | 3.4.13.18 | WP_055739343.1 | -
Murein D,D-endopeptidase (murein5px4p) (periplasm) | H2O + Two disacharide linked murein units, pentapeptide crosslinked tetrapeptide (A2pm->D-ala) (middle of chain) → Two linked disacharide pentapeptide and tetrapeptide murein units (uncrosslinked, middle of chain) | periplasm | - | WP_055742526.1 | -
Murein D,D-endopeptidase (murein4px4px4p) (periplasm) | H2O + Three disacharide linked murein units (tetrapeptide crosslinked tetrapeptide (A2pm->D-ala) & tetrapeptide corsslinked tetrapeptide (A2pm->D-ala)) (middle of chain) → Three disacharide linked murein units (tetrapeptide crosslinked tetrapeptide (A2pm->D-ala), one uncrosslinked tetrapaptide) (middle of chain) | periplasm | - | WP_055742526.1 | -
Murein lytic transglycosylase (murein4px4p4p) (periplasm) | Three disacharide linked murein units (tetrapeptide crosslinked tetrapeptide (A2pm->D-ala), one uncrosslinked tetrapaptide) (middle of chain) → N-Acetyl-D-glucosamine(anhydrous)N-Acetylmuramyl-tetrapeptide + Two disacharide linked murein units, tetrapeptide corsslinked tetrapeptide (A2pm->D-ala) (middle of chain) | periplasm | - | WP_055740772.1 or WP_055741407.1 | -
N-Acetyl-D-glucosamine(anhydrous)N-Acetylmuramyl-tetrapeptide amidase (periplasm) | N-Acetyl-D-glucosamine(anhydrous)N-Acetylmuramyl-tetrapeptide + H2O → L-alanine-D-glutamate-meso-2,6-diaminoheptanedioate-D-alanine + N-Acetyl-D-glucosamine(anhydrous)N-Acetylmuramic acid | periplasm | - | WP_055739519.1 | -
Tetrapeptide (LalaDgluMdapDala) transport via ABC system (periplasm) | ATP [cytosol] + H2O [cytosol] + L-alanine-D-glutamate-meso-2,6-diaminoheptanedioate-D-alanine [periplasm] → L-alanine-D-glutamate-meso-2,6-diaminoheptanedioate-D-alanine [cytosol] + ADP [cytosol] + H+ [cytosol] + Phosphate [cytosol] | several | - | WP_055738441.1 and WP_055738604.1 and WP_055739564.1 and WP_055740781.1 and WP_055741103.1 | -
UDP-N-acetylmuramate:L-alanyl-gamma-D-glutamyl-meso-diaminopimelate-D-alanine ligase | L-alanine-D-glutamate-meso-2,6-diaminoheptanedioate-D-alanine + ATP + UDP-N-acetylmuramate → ADP + H+ + Phosphate + UDP-N-acetylmuramoyl-L-alanyl-D-gamma-glutamyl-meso-2,6-diaminopimelate-D-alanine | cytosol | - | - | -
UDP-N-acetylmuramoyl-L-alanyl-D-gamma-glutamyl-meso-2,6-diaminopimelate-D-alanine L,D-carboxypeptidase | H2O + UDP-N-acetylmuramoyl-L-alanyl-D-gamma-glutamyl-meso-2,6-diaminopimelate-D-alanine → D-Alanine + UDP-N-acetylmuramoyl-L-alanyl-D-gamma-glutamyl-meso-2,6-diaminopimelate | cytosol | - | WP_055738612.1 | -
GlcNAc-anhMurNAc tetrapeptide transport in via proton symport (periplasm) | N-Acetyl-D-glucosamine(anhydrous)N-Acetylmuramyl-tetrapeptide [periplasm] + H+ [periplasm] → N-Acetyl-D-glucosamine(anhydrous)N-Acetylmuramyl-tetrapeptide [cytosol] + H+ [cytosol] | several | - | - | -
N-Acetyl-D-glucosamine(anhydrous)N-Acetylmuramyl-tetrapeptide beta -1,4-N-acetylglucosaminidase | N-Acetyl-D-glucosamine(anhydrous)N-Acetylmuramyl-tetrapeptide + H2O → N-Acetyl-D-glucosamine + 1,6-anhydrous-N-Acetylmuramyl-tetrapeptide | cytosol | - | - | -
N-acetylglucosamine kinase | N-Acetyl-D-glucosamine + ATP → N-Acetyl-D-glucosamine 6-phosphate + ADP + H+ | cytosol | 2.7.1.59 | - | -
Anhydrous-N-Acetylmuramyl-tetrapeptide amidase | 1,6-anhydrous-N-Acetylmuramyl-tetrapeptide + H2O → L-alanine-D-glutamate-meso-2,6-diaminoheptanedioate-D-alanine + 1,6-anhydrous-N-Acetylmuramate | cytosol | - | WP_055739519.1 | -
1,6-anhydrous-N-Acetylmuramate kinase | 1,6-anhydrous-N-Acetylmuramate + ATP + H2O → N-acetylmuramate 6-phosphate + ADP + H+ | cytosol | - | - | -
Murein D,D-endopeptidase (murein4px4p) (periplasm) | H2O + Two disacharide linked murein units, tetrapeptide corsslinked tetrapeptide (A2pm->D-ala) (middle of chain) → Two linked disacharide tetrapeptide murein units (uncrosslinked, middle of chain) | periplasm | - | WP_055742526.1 | -
Murein lytic transglycosylase (murein4p4p) (periplasm) | Two linked disacharide tetrapeptide murein units (uncrosslinked, middle of chain) → 2 N-Acetyl-D-glucosamine(anhydrous)N-Acetylmuramyl-tetrapeptide | periplasm | - | WP_055740772.1 or WP_055741407.1 | -
Murein L,D-endopeptidase (murein3px3p) (periplasm) | H2O + Two disacharide linked murein units, tripeptide crosslinked tripeptide (A2pm->A2pm) (middle of chain) → Two linked disacharide tripeptide murein units (uncrosslinked, middle of chain) | periplasm | - | WP_055738723.1 or WP_055739021.1 or WP_055740365.1 or WP_055741612.1 or WP_083489279.1 | -
Murein lytic transglycosylase (murein3p3p) (periplasm) | Two linked disacharide tripeptide murein units (uncrosslinked, middle of chain) → 2 N-Acetyl-D-glucosamine(anhydrous)N-Acetylmuramyl-tripeptide | periplasm | - | WP_055740772.1 or WP_055741407.1 | -
N-Acetyl-D-glucosamine(anhydrous)N-Acetylmuramyl-tripeptide amidase (periplasm) | N-Acetyl-D-glucosamine(anhydrous)N-Acetylmuramyl-tripeptide + H2O → L-alanine-D-glutamate-meso-2,6-diaminoheptanedioate + N-Acetyl-D-glucosamine(anhydrous)N-Acetylmuramic acid | periplasm | - | WP_055739519.1 | -
Murein L,D-endopeptidase (murein5px3p) (periplasm) | H2O + Two disacharide linked murein units, pentapeptide corsslinked tripeptide (A2pm->A2pm) (middle of chain) → Two linked disacharide pentapeptide and tripeptide murein units (uncrosslinked, middle of chain) | periplasm | - | WP_055738723.1 or WP_055739021.1 or WP_055740365.1 or WP_055741612.1 or WP_083489279.1 | -
Murein lytic transglycosylase (murein4p3p) (periplasm) | Two linked disacharide tetrapeptide and tripeptide murein units (uncrosslinked, middle of chain) → N-Acetyl-D-glucosamine(anhydrous)N-Acetylmuramyl-tripeptide + N-Acetyl-D-glucosamine(anhydrous)N-Acetylmuramyl-tetrapeptide | periplasm | - | WP_055740772.1 or WP_055741407.1 | -